Organism: Notoacmeibacter ruber. Proteins placed by automatic annotation (unreviewed entries).

Sub-pathway: L-serine from 3-phospho-D-glycerate
Step 1 of 3: phosphoglycerate dehydrogenase (EC 1.1.1.95); 2-oxoglutarate reductase (EC 1.1.1.399). Genes: D8780_11075 (A0A3L7JGC9)
  (2R)-3-phosphoglycerate + NAD(+) = 3-phosphooxypyruvate + NADH + H(+) [RHEA:12641]
  (R)-2-hydroxyglutarate + NAD(+) = 2-oxoglutarate + NADH + H(+) [RHEA:49612]
Step 2 of 3: phosphoserine transaminase (EC 2.6.1.52). Genes: D8780_11080 (A0A3L7JJK9)
  O-phospho-L-serine + 2-oxoglutarate = 3-phosphooxypyruvate + L-glutamate [RHEA:14329]
Step 3 of 3: phosphoserine phosphatase (EC 3.1.3.3). Genes: serB (D8780_07980, A0A3L7JBY0)
  O-phospho-D-serine + H2O = D-serine + phosphate [RHEA:24873]
  O-phospho-L-serine + H2O = L-serine + phosphate [RHEA:21208]

Pathway: L-serine biosynthesis (amino-acid biosynthesis) in Notoacmeibacter ruber.
